Organism: Thermoplasma acidophilum DSM 1728, genome GCF_000195915.1 (Thermoplasmatota); 5 of 9 orthologous groups of one pathway present.

- UbiA, 4-hydroxybenzoate polyprenyltransferase (COG0382; EC 2.5.1.39): TA_RS05145 (WP_010901407.1, 269 aa), TA_RS06195 (WP_010901605.1, 286 aa)
- UbiD, 3-polyprenyl-4-hydroxybenzoate decarboxylase catalytic subunit (COG0043; EC 4.1.1.98): TA_RS00930 (WP_010900611.1, 536 aa), TA_RS06200 (WP_048162005.1, 481 aa)
- UbiX, 3-polyprenyl-4-hydroxybenzoate decarboxylase partner subunit (COG0163; EC 2.5.1.129): TA_RS05695 (WP_010901510.1, 180 aa)
- AarF, Probable protein kinase of UbiI (COG0661): TA_RS04465 (WP_010901275.1, 504 aa)
- UbiG, 2-polyprenyl-6-hydroxyphenol methylase (COG2227; EC 2.1.1.222): TA_RS02990 (WP_010901005.1, 227 aa)
Not found in this genome: UbiC (COG3161), UbiH (COG0654), COQ7 (COG2941), COQ4 (COG5031)

Pathway or system: Ubiquinone biosynthesis.
